Cytoskeleton organisation > nuclear dynamics > nuclear movement
Cenchrus purpureus, MapMan bin assignment (PLAZA 5.0)

Identifier: 20.4.2
Parent bin: Cytoskeleton organisation > nuclear dynamics
Child terms with annotated genes: Cytoskeleton organisation > nuclear dynamics > nuclear movement > SUN-WIP cytoskeleton-nucleoskeleton-linker complex (11); Cytoskeleton organisation > nuclear dynamics > nuclear movement > myosin-SUN-WIP adaptor (WIT) (7)

Cytoskeleton organisation > nuclear dynamics > nuclear movement > SUN-WIP cytoskeleton-nucleoskeleton-linker complex (11):
- GWHGAORA058558
- GWHGAORA007735
- GWHGAORA015547
- GWHGAORA058533
- GWHGAORA048047
- GWHGAORA041895
- GWHGAORA033064
- GWHGAORA058499
- GWHGAORA022641
- GWHGAORA011841
- GWHGAORA061975

Cytoskeleton organisation > nuclear dynamics > nuclear movement > myosin-SUN-WIP adaptor (WIT) (7):
GWHGAORA040609, GWHGAORA040592, GWHGAORA039842, GWHGAORA034357, GWHGAORA005003, GWHGAORA004927, GWHGAORA039866
